Organism: Triticum dicoccoides
Source: MapMan bin assignment (PLAZA 5.0)

Genes assigned to this bin (2):
- TRIDC5BG068870
- TRIDC5AG064310

MapMan bin: Vesicle trafficking > endocytic trafficking > Retromer-mediated protein recycling > Retromer complex > component VPS35
Identifier: 22.4.2.1.1
Parent bin: Vesicle trafficking > endocytic trafficking > Retromer-mediated protein recycling > Retromer complex
